L-proline biosynthesis in Fibrisoma limi BUZ 3

Class: Amino-acid biosynthesis. Proteins placed by automatic annotation (unreviewed entries).

Sub-pathway: L-glutamate 5-semialdehyde from L-glutamate
Step 2 of 2: glutamate-5-semialdehyde dehydrogenase (EC 1.2.1.41). Genes: proA (BN8_04951, I2GP45)
  L-glutamate 5-semialdehyde + phosphate + NADP(+) = L-glutamyl 5-phosphate + NADPH + H(+) [RHEA:19541]

Sub-pathway: L-proline from L-glutamate 5-semialdehyde
Step 1 of 1: pyrroline-5-carboxylate reductase (EC 1.5.1.2). Genes: proC (BN8_06176, I2GSB1)
  L-proline + NADP(+) = (S)-1-pyrroline-5-carboxylate + NADPH + 2 H(+) [RHEA:14109]
  L-proline + NAD(+) = (S)-1-pyrroline-5-carboxylate + NADH + 2 H(+) [RHEA:14105]

Not placed at a step:
Other members. Genes: BN8_05378 (I2GQ92)
